Organism: Zea mays
Source: MapMan bin assignment (MapMan store resource 537)

Genes assigned to this bin (2):
- LOC100282565 (Bifunctional coenzyme A synthase)
- LOC103626591 (phosphopantetheine adenylyltransferase-like)

MapMan bin: Coenzyme metabolism > coenzyme A biosynthesis > phosphopantetheine adenylyl transferase
Identifier: 7.4.5
Parent bin: Coenzyme metabolism > coenzyme A biosynthesis
